Methylglyoxal degradation in Gluconacetobacter tumulisoli

Class: Secondary metabolite metabolism. Proteins placed by automatic annotation (unreviewed entries).

Sub-pathway: (R)-lactate from methylglyoxal
Step 1 of 2: lactoylglutathione lyase (EC 4.4.1.5). Genes: gloA (HLH28_06375, A0A7W4K6M6)
  (R)-S-lactoylglutathione = methylglyoxal + glutathione [RHEA:19069]
Step 2 of 2: hydroxyacylglutathione hydrolase (EC 3.1.2.6). Genes: gloB (HLH28_01620, A0A7W4PJU6)
  an S-(2-hydroxyacyl)glutathione + H2O = a 2-hydroxy carboxylate + glutathione + H(+) [RHEA:21864]
